Arginine and proline metabolism - Streptomyces alboflavus
KEGG pathway salf00330
Organism: Streptomyces alboflavus (Prokaryotes > Bacteria > Actinomycetota > Streptomyces)
The steps and any description are KEGG's general ones. This genome's genes are matched to them by orthology.
Class: Metabolism > Amino acid metabolism

Proline metabolism (module M00972, complete in this genome):
1. L-Ornithine <=> L-Glutamate 5-semialdehyde. L-Ornithine + 2-Oxoglutarate <=> L-Glutamate 5-semialdehyde + L-Glutamate (R00667, EC 2.6.1.13). Catalysed by ornithine--oxo-acid transaminase: SMD44_05408, SMD44_07323.
2. L-Glutamate 5-semialdehyde <=> (S)-1-Pyrroline-5-carboxylate. L-Glutamate 5-semialdehyde <=> (S)-1-Pyrroline-5-carboxylate + H2O (R03314). Non-enzymatic.
3. (S)-1-Pyrroline-5-carboxylate <=> L-Proline. L-Proline + NAD+ <=> (S)-1-Pyrroline-5-carboxylate + NADH + H+ (R01248, EC 1.5.1.2). Catalysed by pyrroline-5-carboxylate reductase: SMD44_00481, SMD44_04919. Alternatively: L-Proline + NADP+ <=> (S)-1-Pyrroline-5-carboxylate + NADPH + H+ (R01251, EC 1.5.1.2). Catalysed by pyrroline-5-carboxylate reductase: SMD44_00481, SMD44_04919.
4. L-Proline => (S)-1-Pyrroline-5-carboxylate. L-Proline + Quinone <=> (S)-1-Pyrroline-5-carboxylate + Hydroquinone (R01253, EC 1.5.5.2). Catalysed by proline dehydrogenase: SMD44_06133.

Polyamine biosynthesis, arginine => ornithine => putrescine (module M00134, complete in this genome):
1. L-Arginine => L-Ornithine. L-Arginine + H2O <=> L-Ornithine + Urea (R00551, EC 3.5.3.1). Catalysed by arginase: SMD44_07046. Alternatively: L-Arginine + 2 H2O <=> L-Ornithine + CO2 + 2 Ammonia (R13308, EC 3.5.3.27). Catalysed by arginine dihydrolase: SMD44_02498.
2. L-Ornithine => Putrescine. L-Ornithine <=> Putrescine + CO2 (R00670, EC 4.1.1.17). Catalysed by ornithine decarboxylase: SMD44_08555.

Proline biosynthesis, glutamate => proline (module M00015, complete in this genome):
1. L-Glutamate => L-Glutamyl 5-phosphate. ATP + L-Glutamate <=> ADP + L-Glutamyl 5-phosphate (R00239, EC 2.7.2.11). Catalysed by glutamate 5-kinase: proB (SMD44_02877).
2. L-Glutamyl 5-phosphate => L-Glutamate 5-semialdehyde. L-Glutamate 5-semialdehyde + Orthophosphate + NADP+ <=> L-Glutamyl 5-phosphate + NADPH + H+ (R03313, EC 1.2.1.41). Catalysed by glutamate-5-semialdehyde dehydrogenase: proA (SMD44_02875).
3. L-Glutamate 5-semialdehyde <=> (S)-1-Pyrroline-5-carboxylate. L-Glutamate 5-semialdehyde <=> (S)-1-Pyrroline-5-carboxylate + H2O (R03314). Non-enzymatic.
4. (S)-1-Pyrroline-5-carboxylate <=> L-Proline. Reaction R01251 (SMD44_00481, SMD44_04919), as in step 3 of module M00972.

GABA biosynthesis, eukaryotes, putrescine => GABA (module M00135, complete in this genome):
1. Putrescine => N-Acetylputrescine. Reaction R01156. No gene is listed for this step.
2. N-Acetylputrescine => N4-Acetylaminobutanal. N-Acetylputrescine + H2O + Oxygen <=> N4-Acetylaminobutanal + Ammonia + Hydrogen peroxide (R04025, EC 1.4.3.4). Catalysed by monoamine oxidase: SMD44_00154.
3. N4-Acetylaminobutanal => 4-Acetamidobutanoate. N4-Acetylaminobutanal + NAD+ + H2O <=> 4-Acetamidobutanoate + NADH + H+ (R05050, EC 1.2.1.3). Catalysed by aldehyde dehydrogenase (NAD+): SMD44_00798, SMD44_01788, SMD44_02556, SMD44_04839, SMD44_05508.
4. 4-Acetamidobutanoate => 4-Aminobutanoate. Reaction R01987. No gene is listed for this step.

Polyamine biosynthesis, arginine => agmatine => putrescine => spermidine (module M00133, partly present):
1. L-Arginine => Agmatine. L-Arginine <=> Agmatine + CO2 (R00566, EC 4.1.1.19). Catalysed by arginine decarboxylase: SMD44_07813.
2. Agmatine => Putrescine. Agmatine + H2O <=> Putrescine + Urea (R01157, EC 3.5.3.11). Catalysed by agmatinase: SMD44_07611.
3. New starting compound: S-Adenosyl-L-methionine => S-Adenosylmethioninamine. Reaction R00178. No gene is listed for this step.
4. S-Adenosylmethioninamine + Putrescine => Spermidine. S-Adenosylmethioninamine + Putrescine <=> 5'-Methylthioadenosine + Spermidine (R01920, EC 2.5.1.16). Catalysed by spermidine synthase: speE (SMD44_04630).

Further reactions:
- L-Arginine <=> Guanidinoacetate. L-Arginine + Glycine <=> L-Ornithine + Guanidinoacetate (R00565, EC 2.1.4.1). Catalysed by glycine amidinotransferase: SMD44_07808.
- L-Glutamate 5-semialdehyde => L-Glutamate. L-Glutamate 5-semialdehyde + NADP+ + H2O <=> L-Glutamate + NADPH + H+ (R13148, EC 1.2.1.88). Catalysed by 1-pyrroline-5-carboxylate dehydrogenase: SMD44_06134.
- 4-Guanidinobutanamide => 4-Guanidinobutanoate. 4-Guanidinobutanamide + H2O <=> 4-Guanidinobutanoate + Ammonia (R03180, EC 3.5.1.4). Catalysed by amidase: SMD44_01080, SMD44_07741, SMD44_07867.
- 4-Aminobutanoate => 4-Guanidinobutanoate. L-Arginine + 4-Aminobutanoate <=> L-Ornithine + 4-Guanidinobutanoate (R01989, EC 2.1.4.1). Catalysed by glycine amidinotransferase: SMD44_07808.
- Agmatine => N-Carbamoylputrescine. Agmatine + H2O <=> N-Carbamoylputrescine + Ammonia (R01416, EC 3.5.3.12). Catalysed by agmatine deiminase: SMD44_06153, SMD44_07035.
- N-Carbamoylputrescine => Putrescine. N-Carbamoylputrescine + H2O <=> Putrescine + CO2 + Ammonia (R01152, EC 3.5.1.53). Catalysed by N-carbamoylputrescine amidase: SMD44_04822.
- 4-Aminobutyraldehyde => 4-Aminobutanoate. 4-Aminobutyraldehyde + NADP+ + H2O <=> 4-Aminobutanoate + NADPH + H+ (R01986, EC 1.2.1.3). Catalysed by aldehyde dehydrogenase (NAD+): SMD44_00798, SMD44_01788, SMD44_02556, SMD44_04839, SMD44_05508.
- 4-Aminobutyraldehyde => 4-Aminobutanoate. 4-Aminobutyraldehyde + NAD+ + H2O <=> 4-Aminobutanoate + NADH + H+ (R02549, EC 1.2.1.3). Catalysed by aldehyde dehydrogenase (NAD+): SMD44_00798, SMD44_01788, SMD44_02556, SMD44_04839, SMD44_05508.
- Putrescine => N-Acetylputrescine. Acetyl-CoA + Putrescine <=> CoA + N-Acetylputrescine (R01154, EC 2.3.1.57). Catalysed by diamine N-acetyltransferase: SMD44_08858.
- Putrescine => 4-Aminobutyraldehyde. Putrescine + 2-Oxoglutarate <=> 4-Aminobutyraldehyde + L-Glutamate (R01155, EC 2.6.1.82). Catalysed by putrescine aminotransferase: SMD44_08303.
- Creatinine => N-Methylhydantoin. Creatinine + H2O <=> N-Methylhydantoin + Ammonia (R02922, EC 3.5.4.21). Catalysed by cytosine/creatinine deaminase: SMD44_05195.
- L-Glutamate 5-semialdehyde => L-Glutamate. L-Glutamate 5-semialdehyde + NAD+ + H2O <=> L-Glutamate + NADH + H+ (R00245, EC 1.2.1.88). Catalysed by 1-pyrroline-5-carboxylate dehydrogenase: SMD44_06134.
- (S)-1-Pyrroline-5-carboxylate => L-Glutamate. (S)-1-Pyrroline-5-carboxylate + NAD+ + 2 H2O <=> L-Glutamate + NADH + H+ (R00707, EC 1.2.1.88). Catalysed by 1-pyrroline-5-carboxylate dehydrogenase: SMD44_06134.
- L-1-Pyrroline-3-hydroxy-5-carboxylate => Hydroxyproline. Hydroxyproline + NAD+ <=> L-1-Pyrroline-3-hydroxy-5-carboxylate + NADH + H+ (R03291, EC 1.5.1.2). Catalysed by pyrroline-5-carboxylate reductase: SMD44_00481, SMD44_04919.
- L-1-Pyrroline-3-hydroxy-5-carboxylate => Hydroxyproline. Hydroxyproline + NADP+ <=> L-1-Pyrroline-3-hydroxy-5-carboxylate + NADPH + H+ (R03293, EC 1.5.1.2). Catalysed by pyrroline-5-carboxylate reductase: SMD44_00481, SMD44_04919.
- L-4-Hydroxyglutamate semialdehyde => L-erythro-4-Hydroxyglutamate. L-erythro-4-Hydroxyglutamate + NADH + H+ <=> L-4-Hydroxyglutamate semialdehyde + NAD+ + H2O (R05051, EC 1.2.1.88). Catalysed by 1-pyrroline-5-carboxylate dehydrogenase: SMD44_06134.
- L-erythro-4-Hydroxyglutamate => (4R)-4-Hydroxy-2-oxoglutarate. L-erythro-4-Hydroxyglutamate + 2-Oxoglutarate <=> (4R)-4-Hydroxy-2-oxoglutarate + L-Glutamate (R05052, EC 2.6.1.1). Catalysed by aspartate aminotransferase: SMD44_05207, SMD44_06527.
- L-1-Pyrroline-3-hydroxy-5-carboxylate => L-erythro-4-Hydroxyglutamate. L-1-Pyrroline-3-hydroxy-5-carboxylate + NAD+ + 2 H2O <=> L-erythro-4-Hydroxyglutamate + NADH + H+ (R04444, EC 1.2.1.88). Catalysed by 1-pyrroline-5-carboxylate dehydrogenase: SMD44_06134.
- L-1-Pyrroline-3-hydroxy-5-carboxylate => L-erythro-4-Hydroxyglutamate. L-1-Pyrroline-3-hydroxy-5-carboxylate + NADP+ + 2 H2O <=> L-erythro-4-Hydroxyglutamate + NADPH + H+ (R04445, EC 1.2.1.88). Catalysed by 1-pyrroline-5-carboxylate dehydrogenase: SMD44_06134.
- L-Proline <=> D-Proline (R01255, EC 5.1.1.4). Catalysed by proline racemase: SMD44_00583.
- D-Proline => 1-Pyrroline-2-carboxylate. D-Proline + Oxygen <=> 1-Pyrroline-2-carboxylate + Hydrogen peroxide (R02894, EC 1.4.3.3). Catalysed by D-amino-acid oxidase: SMD44_07283.
- Peptide => L-Proline. Peptide + H2O <=> L-Proline + Peptide (R00135, EC 3.4.11.5). Catalysed by proline iminopeptidase: pip (SMD44_02164).

Other genes on the map:
- SMD44_03064: hypothetical protein [K25365; EC 3.5.3.7, 3.5.3.10]

Compounds on the reference map, across all species:
Peptide; S-Adenosyl-L-methionine; Pyruvate; L-Glutamate; Glyoxylate; L-Arginine; L-Ornithine; Urea; Putrescine; L-Proline; Agmatine; Sarcosine; p-Coumaroyl-CoA; Creatine; Spermidine; 4-Aminobutanoate; Feruloyl-CoA; 5-Aminopentanoate; N-Carbamoylputrescine; L-Aspartate 4-semialdehyde; Nitric oxide; 4-Aminobutyraldehyde; Guanidinoacetate; Spermine; D-Proline; Creatinine; Homocarnosine; 1,3-Diaminopropane; 4-Guanidinobutanoate; N-Carbamoylsarcosine; 5-Amino-2-oxopentanoic acid; S-Adenosylmethioninamine; Hydroxyproline; L-Glutamate 5-semialdehyde; N-Acetyl-L-glutamate 5-semialdehyde; Nopaline; Phosphocreatine; N-Methylhydantoin; 4-Guanidinobutanal; N-Acetylputrescine; 4-Acetamidobutanoate; 4-Guanidinobutanamide; Phosphoguanidinoacetate; L-Glutamyl 5-phosphate; N2-Succinyl-L-arginine; Norspermidine; N2-Succinyl-L-ornithine; 1-Pyrroline-2-carboxylate; 5-Guanidino-2-oxopentanoate; (S)-1-Pyrroline-5-carboxylate; Octopine; L-1-Pyrroline-3-hydroxy-5-carboxylate; trans-3-Hydroxy-L-proline; N-Succinyl-L-glutamate; N-Succinyl-L-glutamate 5-semialdehyde; N(omega)-Hydroxyarginine; N4-Acetylaminobutanal; L-4-Hydroxyglutamate semialdehyde; L-Arginine phosphate; (4R)-4-Hydroxy-2-oxoglutarate; L-erythro-4-Hydroxyglutamate; Feruloylputrescine; gamma-L-Glutamylputrescine; gamma-Glutamyl-gamma-aminobutyraldehyde; 4-(L-gamma-Glutamylamino)butanoate; Carboxyspermidine; Carboxynorspermidine; p-Coumaroylputrescine; cis-3-Hydroxy-L-proline; N1-(3-Aminopropyl)agmatine; N1-[(S)-3-amino-3-carboxypropyl]agmatine

Modules complete in this genome:
- Polyamine biosynthesis, arginine => ornithine => putrescine (M00134)
- GABA biosynthesis, eukaryotes, putrescine => GABA (M00135)
- Proline biosynthesis, glutamate => proline (M00015)
- Proline degradation, proline => glutamate (M00970)
- Proline metabolism (M00972)

Related pathways:
- Citrate cycle (TCA cycle); Arginine biosynthesis; Alanine, aspartate and glutamate metabolism; Glycine, serine and threonine metabolism; Cysteine and methionine metabolism; Lysine degradation; beta-Alanine metabolism; D-Amino acid metabolism; Glutathione metabolism; Glyoxylate and dicarboxylate metabolism; Butanoate metabolism; Pantothenate and CoA biosynthesis
